Carbon fixation in photosynthetic organisms - Campylobacter helveticus
KEGG pathway chv00710
Organism: Campylobacter helveticus (Prokaryotes > Bacteria > Campylobacterota > Campylobacter)
Projected from a reference pathway through KEGG orthologs, so not all of it need apply to this organism.
Class: Metabolism > Energy metabolism

## Reductive pentose phosphate cycle (Calvin cycle) (module M00165, partly present)
(1) CO2 + D-Ribulose 1,5-bisphosphate => 3-Phospho-D-glycerate. Reaction R00024. No gene is listed for this step.
(2) 3-Phospho-D-glycerate => 3-Phospho-D-glyceroyl phosphate. ATP + 3-Phospho-D-glycerate <=> ADP + 3-Phospho-D-glyceroyl phosphate (R01512, EC 2.7.2.3). Catalysed by phosphoglycerate kinase: pgk (CHELV3228_0162).
(3) 3-Phospho-D-glyceroyl phosphate => D-Glyceraldehyde 3-phosphate. D-Glyceraldehyde 3-phosphate + Orthophosphate + NAD+ <=> 3-Phospho-D-glyceroyl phosphate + NADH + H+ (R01061, EC 1.2.1.12). Catalysed by glyceraldehyde 3-phosphate dehydrogenase (phosphorylating): gapA (CHELV3228_0161).
(4) D-Glyceraldehyde 3-phosphate <=> Glycerone phosphate (R01015, EC 5.3.1.1). Catalysed by triosephosphate isomerase (TIM): tpiA (CHELV3228_0163).
(5) D-Glyceraldehyde 3-phosphate + Glycerone phosphate => D-Fructose 1,6-bisphosphate. D-Fructose 1,6-bisphosphate <=> Glycerone phosphate + D-Glyceraldehyde 3-phosphate (R01068, EC 4.1.2.13). Catalysed by fructose-bisphosphate aldolase, class II: fbaA (CHELV3228_1579).
(6) D-Fructose 1,6-bisphosphate => D-Fructose 6-phosphate. D-Fructose 1,6-bisphosphate + H2O <=> D-Fructose 6-phosphate + Orthophosphate (R00762, EC 3.1.3.11). Catalysed by fructose-1,6-bisphosphatase I: fbp (CHELV3228_0922).
(7) D-Fructose 6-phosphate + D-Glyceraldehyde 3-phosphate <=> D-Erythrose 4-phosphate + D-Xylulose 5-phosphate (R01067, EC 2.2.1.1). Catalysed by transketolase: tkt (CHELV3228_0286).
(8) D-Erythrose 4-phosphate + Glycerone phosphate => Sedoheptulose 1,7-bisphosphate. Sedoheptulose 1,7-bisphosphate <=> Glycerone phosphate + D-Erythrose 4-phosphate (R01829, EC 4.1.2.13). Catalysed by fructose-bisphosphate aldolase, class II: fbaA.
(9) From the product of step 7: D-Erythrose 4-phosphate + D-Fructose 6-phosphate => Sedoheptulose 7-phosphate + D-Glyceraldehyde 3-phosphate. Sedoheptulose 7-phosphate + D-Glyceraldehyde 3-phosphate <=> D-Erythrose 4-phosphate + D-Fructose 6-phosphate (R08575, EC 2.2.1.2). Catalysed by transaldolase: tal (CHELV3228_1392).
(10) From the product of step 8: Sedoheptulose 1,7-bisphosphate => Sedoheptulose 7-phosphate. Reaction R01845. No gene is listed for this step.
(11) Sedoheptulose 7-phosphate + D-Glyceraldehyde 3-phosphate <=> D-Ribose 5-phosphate + D-Xylulose 5-phosphate (R01641, EC 2.2.1.1). Catalysed by transketolase: tkt.
(12) D-Ribose 5-phosphate <=> D-Ribulose 5-phosphate (R01056, EC 5.3.1.6). Catalysed by ribose 5-phosphate isomerase B: rpiB (CHELV3228_1249).
(13) From the product of step 11: D-Xylulose 5-phosphate => D-Ribulose 5-phosphate. D-Ribulose 5-phosphate <=> D-Xylulose 5-phosphate (R01529, EC 5.1.3.1). Catalysed by ribulose-phosphate 3-epimerase: rpe (CHELV3228_0845).
(14) D-Ribulose 5-phosphate => D-Ribulose 1,5-bisphosphate. Reaction R01523. No gene is listed for this step.

## Further reactions
* Oxaloacetate => (S)-Malate. (S)-Malate + NAD+ <=> Oxaloacetate + NADH + H+ (R00342, EC 1.1.1.37). Catalysed by malate dehydrogenase: mdh (CHELV3228_0908).
* Oxaloacetate => Phosphoenolpyruvate. ATP + Oxaloacetate <=> ADP + Phosphoenolpyruvate + CO2 (R00341, EC 4.1.1.49). Catalysed by phosphoenolpyruvate carboxykinase (ATP): pckA (CHELV3228_1407).
* (S)-Malate <=> Pyruvate + CO2. (S)-Malate + NADP+ <=> Pyruvate + CO2 + NADPH + H+ (R00216, EC 1.1.1.40). Catalysed by malate dehydrogenase (oxaloacetate-decarboxylating)(NADP+): mez (CHELV3228_1590).
